Platinum drug resistance - Castor canadensis (American beaver)
KEGG pathway ccan01524
Organism: Castor canadensis (American beaver) (Eukaryotes > Animals > Mammals > Rodents)
Genes are placed on KEGG's reference pathway by orthology. The organism may not use every step.
Class: Human Diseases > Drug resistance: antineoplastic

[Interactions and regulation (reference wiring, genes placed by orthology)]
  109701107 [CDKN2A] inhibits Mdm2.
  Mdm2 inhibits Tp53.
  Tp53 induces expression of Fas, Bax, Bak1, Pmaip1 and Bbc3 (this link is lost in the disease state).
  Faslg activates Fas.
  Fas activates Fadd.
  Fadd activates Casp8.
  Casp8 activates Casp3/109678444 [CASP3] and Bid.
  Casp8 activates Tp53 by phosphorylation.
  Erbb2 activates Pik3cd group (Pik3cd, Pik3ca, Pik3r3, Pik3r1, 109682554 [PIK3R1_2_3]).
  Erbb2 indirectly activates Mapk3/Mapk1.
  Pik3cd group activates Pdpk1.
  Pdpk1 activates Akt3/Akt2/Akt1.
  Akt3/Akt2/Akt1 activates Cdkn1a by phosphorylation.
  Akt3/Akt2/Akt1 inhibits Bad and Casp9 by phosphorylation.
  Akt3/Akt2/Akt1 indirectly activates Birc2 group (Birc2, Birc3, Xiap, Birc5).
  Birc2 group inhibits Casp3/109678444 [CASP3] and Casp9.
  Casp9 activates Casp3/109678444 [CASP3].
  Cdkn1a inhibits Casp3/109678444 [CASP3] and Map3k5.
  Bad inhibits Bcl2l1 and Bcl2.
  Bcl2 inhibits Bax and Bak1.
  Bcl2l1 inhibits Bax and Bak1.
  Mapk3/Mapk1 inhibits Bad by phosphorylation.
  Cycs/109679656 [CYC]/109690717 [CYC] binds Apaf1.
  The complex of Apaf1 + Cycs/109679656 [CYC]/109690717 [CYC] activates Casp9.
  Pmaip1 inhibits Bcl2l1 and Bcl2.
  Bbc3 inhibits Bcl2l1 and Bcl2.

[Genes]
  Gstt4 (109678317): glutathione S-transferase theta-4-like [K00799; EC 2.5.1.18]
  109678318: glutathione S-transferase theta-1-like [K00799; EC 2.5.1.18]
  109685104: glutathione S-transferase omega-1-like [K00799; EC 2.5.1.18]
  109688834: glutathione S-transferase Yb-3-like [K00799; EC 2.5.1.18]
  109688840: glutathione S-transferase Mu 4 [K00799; EC 2.5.1.18]
  Mgst2 (109691463): microsomal glutathione S-transferase 2 isoform X1 [K00799; EC 2.5.1.18]
  Mgst3 (109693623): microsomal glutathione S-transferase 3 [K00799; EC 2.5.1.18]
  Gstm3 (109694800): glutathione S-transferase Mu 3 [K00799; EC 2.5.1.18]
  109694807: glutathione S-transferase Mu 2 isoform X1 [K00799; EC 2.5.1.18]
  109694808: glutathione S-transferase Mu 2-like isoform X1 [K00799; EC 2.5.1.18]
  109694809: glutathione S-transferase Mu 1-like [K00799; EC 2.5.1.18]
  109695346: LOW QUALITY PROTEIN: glutathione S-transferase A6-like [K00799; EC 2.5.1.18]
  109695349: glutathione S-transferase alpha-3-like isoform X1 [K00799; EC 2.5.1.18]
  109695350: glutathione S-transferase A6-like [K00799; EC 2.5.1.18]
  109696839: glutathione S-transferase A2-like [K00799; EC 2.5.1.18]
  109696840: glutathione S-transferase A2-like isoform X1 [K00799; EC 2.5.1.18]
  109696841: glutathione S-transferase alpha M14-like isoform X1 [K00799; EC 2.5.1.18]
  109696843: glutathione S-transferase A4 [K00799; EC 2.5.1.18]
  109696844: glutathione S-transferase A4 [K00799; EC 2.5.1.18]
  109697299: glutathione S-transferase omega-1-like [K00799; EC 2.5.1.18]
  Gsto2 (109697300): glutathione S-transferase omega-2 [K00799; EC 2.5.1.18]
  Mgst1 (109697782): microsomal glutathione S-transferase 1 isoform X1 [K00799; EC 2.5.1.18]
  109699627: LOW QUALITY PROTEIN: glutathione S-transferase theta-3-like [K00799; EC 2.5.1.18]
  109699630: glutathione S-transferase theta-4 [K00799; EC 2.5.1.18]
  109699631: glutathione S-transferase theta-1 isoform X1 [K00799; EC 2.5.1.18]
  Pik3cd (109681900): phosphatidylinositol 4,5-bisphosphate 3-kinase catalytic subunit delta isoform isoform X1 [K00922; EC 2.7.1.153]
  Pik3ca (109689664): phosphatidylinositol 4,5-bisphosphate 3-kinase catalytic subunit alpha isoform isoform X1 [K00922; EC 2.7.1.153]
  Apaf1 (109690039): apoptotic protease-activating factor 1 isoform X1 [K02084]
  Bad (109683261): bcl2-associated agonist of cell death [K02158]
  Bax (109682703): apoptosis regulator BAX [K02159]
  Bcl2 (109693757): apoptosis regulator Bcl-2 [K02161]
  109678444: caspase-3 [K02187; EC 3.4.22.56]
  Casp3 (109678454): caspase-3-like [K02187; EC 3.4.22.56]
  Rev3l (109689725): DNA polymerase zeta catalytic subunit [K02350; EC 2.7.7.7]
  Fadd (109700274): FAS-associated death domain protein [K02373]
  Pik3r3 (109682432): phosphatidylinositol 3-kinase regulatory subunit gamma [K02649]
  109682554: phosphatidylinositol 3-kinase regulatory subunit beta [K02649]
  Pik3r1 (109694666): phosphatidylinositol 3-kinase regulatory subunit alpha isoform X1 [K02649]
  Top2a (109694415): DNA topoisomerase 2-alpha isoform X1 [K03164; EC 5.6.2.2]
  Top2b (109696876): LOW QUALITY PROTEIN: DNA topoisomerase 2-beta [K03164; EC 5.6.2.2]
  Polh (109682131): LOW QUALITY PROTEIN: DNA polymerase eta [K03509; EC 2.7.7.7]
  Mapk3 (109683259): mitogen-activated protein kinase 3 [K04371; EC 2.7.11.24]
  Mapk1 (109684381): mitogen-activated protein kinase 1 isoform X1 [K04371; EC 2.7.11.24]
  Faslg (109689125): tumor necrosis factor ligand superfamily member 6 [K04389]
  Fas (109691142): tumor necrosis factor receptor superfamily member 6 isoform X1 [K04390]
  Casp8 (109689613): caspase-8 [K04398; EC 3.4.22.61]
  Casp9 (109692548): caspase-9 isoform X1 [K04399; EC 3.4.22.62]
  Map3k5 (109697041): mitogen-activated protein kinase kinase kinase 5 isoform X1 [K04426; EC 2.7.11.25]
  Tp53 (109674834): cellular tumor antigen p53 isoform X1 [K04451]
  Akt3 (109686235): RAC-gamma serine/threonine-protein kinase [K04456; EC 2.7.11.1]
  Akt2 (109688536): RAC-beta serine/threonine-protein kinase isoform X1 [K04456; EC 2.7.11.1]
  Akt1 (109691810): RAC-alpha serine/threonine-protein kinase isoform X1 [K04456; EC 2.7.11.1]
  Bcl2l1 (109691766): bcl-2-like protein 1 isoform X1 [K04570]
  Xiap (109700263): E3 ubiquitin-protein ligase XIAP [K04725; EC 2.3.2.27]
  Bid (109678183): BH3-interacting domain death agonist isoform X1 [K04726]
  Erbb2 (109693877): receptor tyrosine-protein kinase erbB-2 [K05083; EC 2.7.10.1]
  Abcc2 (109681482): canalicular multispecific organic anion transporter 1 [K05666]
  Pdpk1 (109689940): 3-phosphoinositide-dependent protein kinase 1 isoform X1 [K06276; EC 2.7.11.1]
  109701107: cyclin-dependent kinase inhibitor 2A [K06621]
  Cdkn1a (109696503): cyclin-dependent kinase inhibitor 1 [K06625]
  Mdm2 (109693333): E3 ubiquitin-protein ligase Mdm2 [K06643; EC 2.3.2.27]
  Birc5 (109683144): baculoviral IAP repeat-containing protein 5 [K08731]
  Mlh1 (109689885): DNA mismatch repair protein Mlh1 [K08734]
  Msh2 (109691600): LOW QUALITY PROTEIN: DNA mismatch repair protein Msh2 [K08735]
  Msh3 (109688113): DNA mismatch repair protein Msh3 [K08736]
  Msh6 (109691597): DNA mismatch repair protein Msh6 [K08737]
  109679656: cytochrome c [K08738]
  109690717: cytochrome c [K08738]
  Cycs (109697493): cytochrome c [K08738]
  Pmaip1 (109701119): phorbol-12-myristate-13-acetate-induced protein 1 [K10131]
  Bbc3 (109697533): bcl-2-binding component 3 isoform X1 [K10132]
  Brca1 (109687320): breast cancer type 1 susceptibility protein [K10605; EC 2.3.2.27]
  Xpa (109682977): DNA repair protein complementing XP-A cells isoform X1 [K10847]
  Ercc1 (109692373): DNA excision repair protein ERCC-1 [K10849]
  Bak1 (109686692): bcl-2 homologous antagonist/killer [K14021]
  Slc31a1 (109684109): high affinity copper uptake protein 1 [K14686]
  Birc2 (109689097): baculoviral IAP repeat-containing protein 2 isoform X1 [K16060]
  Birc3 (109689098): baculoviral IAP repeat-containing protein 3 [K16060]
  Atp7b (109676481): copper-transporting ATPase 2-like [K17686; EC 7.2.2.8]
  Atp7a (109689630): copper-transporting ATPase 1 [K17686; EC 7.2.2.8]
  Gstp1 (109692070): glutathione S-transferase P [K23790; EC 2.5.1.18]
